Fatty Acid Oxidation (Butanoate) (SMP0372898)

Organism: Bacteroides graminisolvens DSM 19988 = JCM 15093
Category: Metabolite Pathway / Metabolic
Propagated by homology from SMP0001033

Summary:
Fatty acid oxidation is also known as beta-oxidation. Fatty acids are an important energy source because they are anhydrous and can be reduced. Fatty acids are good sources of energy as they yield more energy than carbohydrates. The fatty acid oxidation pathway degrades fatty acids into acetyl-CoA under anaerobic and aerobic conditions. Enzymes of this pathway can process short and long chain fatty acids. The first step in the pathway is the conversion of acyl-CoA to enoyl-CoA. The pathway continues in a cycle, each turn removing two carbon atoms from the input acyl-CoA to produce acetyl-CoA. Each turn also produces NADH.

Proteins:
3-oxoacyl-[acyl-carrier-protein] synthase 2

Genes in the diagram:
menB, JCM15093_1189, JCM15093_291, JCM15093_1030

Compounds and other labels in the diagram:
3-Hydroxybutyryl-CoA; Acetoacetyl-CoA; Acetyl-CoA; an oxidized electron-transfer flavoprotein ; Butyric acid; Butyryl-CoA; Crotonoyl-CoA; NAD; NADH; Reduced electron-transfer flavoprotein

Reactions among these elements:
1. Butyryl-CoA + an oxidized electron-transfer flavoprotein  + Hydrogen Ion => Crotonoyl-CoA + Reduced electron-transfer flavoprotein